MapMan bin: Photosynthesis > photophosphorylation > ATP synthase complex > assembly > assembly factor (BFA1)
Species: Triticum aestivum
Database: MapMan bin assignment (PLAZA 5.0)
Identifier: 1.1.9.3.2
Parent bin: Photosynthesis > photophosphorylation > ATP synthase complex > assembly

Genes assigned to this bin (3):
- LOC123105095 (uncharacterized LOC123105095)
- LOC123113386 (uncharacterized LOC123113386)
- LOC123122906 (uncharacterized LOC123122906)
